LPS lipid A biosynthesis in Acetobacter fabarum

Class: Bacterial outer membrane biogenesis. Proteins placed by automatic annotation (unreviewed entries).

Member: UDP-N-acetylglucosamine diphosphorylase (EC 2.7.7.23); glucosamine-1-phosphate N-acetyltransferase (EC 2.3.1.157). Genes: glmU (B8X00_05100, A0A269XZY2)
  N-acetyl-alpha-D-glucosamine 1-phosphate + UTP + H(+) = UDP-N-acetyl-alpha-D-glucosamine + diphosphate [RHEA:13509]
  alpha-D-glucosamine 1-phosphate + acetyl-CoA = N-acetyl-alpha-D-glucosamine 1-phosphate + CoA + H(+) [RHEA:13725]
Member: UDP-3-O-(3-hydroxymyristoyl)glucosamine N-acyltransferase (EC 2.3.1.191). Genes: lpxD (B8X00_02720, A0A269Y2F1)
  a UDP-3-O-[(3R)-3-hydroxyacyl]-alpha-D-glucosamine + a (3R)-hydroxyacyl-[ACP] = a UDP-2-N,3-O-bis[(3R)-3-hydroxyacyl]-alpha-D-glucosamine + holo-[ACP] + H(+) [RHEA:53836]
Member: lipid-A-disaccharide synthase (EC 2.4.1.182). Genes: lpxB (B8X00_04535, A0A269XZV4)
  a lipid X + a UDP-2-N,3-O-bis[(3R)-3-hydroxyacyl]-alpha-D-glucosamine = a lipid A disaccharide + UDP + H(+) [RHEA:67828]
